Thiamine diphosphate biosynthesis in Qipengyuania oceanensis

Class: Cofactor biosynthesis. Proteins placed by automatic annotation (unreviewed entries).

Sub-pathway: thiamine phosphate from 4-amino-2-methyl-5-diphosphomethylpyrimidine and 4-methyl-5-(2-phosphoethyl)-thiazole
Step 1 of 1: thiamine phosphate synthase (EC 2.5.1.3). Genes: thiE (GRI48_00780, A0A844Y9J8)
  4-methyl-5-(2-phosphooxyethyl)-thiazole + 4-amino-2-methyl-5-(diphosphooxymethyl)pyrimidine + H(+) = thiamine phosphate + diphosphate [RHEA:22328]
  2-[(2R,5Z)-2-carboxy-4-methylthiazol-5(2H)-ylidene]ethyl phosphate + 4-amino-2-methyl-5-(diphosphooxymethyl)pyrimidine + 2 H(+) = thiamine phosphate + CO2 + diphosphate [RHEA:47844]
  2-(2-carboxy-4-methylthiazol-5-yl)ethyl phosphate + 4-amino-2-methyl-5-(diphosphooxymethyl)pyrimidine + 2 H(+) = thiamine phosphate + CO2 + diphosphate [RHEA:47848]

Sub-pathway: thiamine diphosphate from thiamine phosphate
Step 1 of 1: thiamine-phosphate kinase (EC 2.7.4.16). Genes: thiL (GRI48_11060, A0A844YHE9)
  thiamine phosphate + ATP = thiamine diphosphate + ADP [RHEA:15913]

Not placed at a step:
Member: phosphomethylpyrimidine synthase (EC 4.1.99.17). Genes: thiC (GRI48_12145, A0A844YI03)
  5-amino-1-(5-phospho-beta-D-ribosyl)imidazole + S-adenosyl-L-methionine = 4-amino-2-methyl-5-(phosphooxymethyl)pyrimidine + CO + 5'-deoxyadenosine + formate + L-methionine + 3 H(+) [RHEA:24840]
Member: thiazole synthase (EC 2.8.1.10). Genes: thiS (GRI48_08310, A0A844YEP4)
  [ThiS sulfur-carrier protein]-C-terminal-Gly-aminoethanethioate + 2-iminoacetate + 1-deoxy-D-xylulose 5-phosphate = [ThiS sulfur-carrier protein]-C-terminal Gly-Gly + 2-[(2R,5Z)-2-carboxy-4-methylthiazol-5(2H)-ylidene]ethyl phosphate + 2 H2O + H(+) [RHEA:26297]
Other members. Genes: thiD (GRI48_13190, A0A844YKQ9)
